D-alanine biosynthesis in Seinonella peptonophila

Class: Amino-acid biosynthesis. Proteins placed by automatic annotation (unreviewed entries).

Sub-pathway: D-alanine from L-alanine
Step 1 of 1: alanine racemase (EC 5.1.1.1). Genes: SAMN05444392_106163 (A0A1M4YCX3)
  L-alanine = D-alanine [RHEA:20249]
